Organism: Oryza alta
Source: MapMan bin assignment (PLAZA 5.0)

Genes assigned to this bin (10):
GWHGAZTO007344, GWHGAZTO021233, GWHGAZTO028491, GWHGAZTO044852, GWHGAZTO047580, GWHGAZTO059670, GWHGAZTO072842, GWHGAZTO078177, GWHGAZTO092384, GWHGAZTO094242

MapMan bin: Cytoskeleton organisation > microfilament network > actin polymerisation > formin actin filament elongation factor activities > group-II formin
Identifier: 20.2.2.6.2
Parent bin: Cytoskeleton organisation > microfilament network > actin polymerisation > formin actin filament elongation factor activities
